# Folate biosynthesis - Candidatus Lucifugimonas marina
KEGG pathway lmaj00790
Organism: Candidatus Lucifugimonas marina (Prokaryotes > Bacteria > Chloroflexota > Lucifugimonas)
Genes are placed on KEGG's reference pathway by orthology. The organism may not use every step.
Only part of this genome's gene assignments is listed here.
Class: Metabolism > Metabolism of cofactors and vitamins

Reactions
GTP => Formamidopyrimidine nucleoside triphosphate. GTP + H2O <=> Formamidopyrimidine nucleoside triphosphate (R00428, EC 3.5.4.16). Catalysed by GTP cyclohydrolase IA: folE (GKN94_09235), folE (GKN94_12365), folE (GKN94_13290).
Formamidopyrimidine nucleoside triphosphate => 2,5-Diaminopyrimidine nucleoside triphosphate. Formamidopyrimidine nucleoside triphosphate + H2O <=> 2,5-Diaminopyrimidine nucleoside triphosphate + Formate (R05046, EC 3.5.4.16). Catalysed by GTP cyclohydrolase IA: folE.
2,5-Diaminopyrimidine nucleoside triphosphate <=> 2,5-Diamino-6-(5'-triphosphoryl-3',4'-trihydroxy-2'-oxopentyl)-amino-4-oxopyrimidine (R05048, EC 3.5.4.16). Catalysed by GTP cyclohydrolase IA: folE.
2,5-Diamino-6-(5'-triphosphoryl-3',4'-trihydroxy-2'-oxopentyl)-amino-4-oxopyrimidine => 7,8-Dihydroneopterin 3'-triphosphate. 7,8-Dihydroneopterin 3'-triphosphate + H2O <=> 2,5-Diamino-6-(5'-triphosphoryl-3',4'-trihydroxy-2'-oxopentyl)-amino-4-oxopyrimidine (R04639, EC 3.5.4.16). Catalysed by GTP cyclohydrolase IA: folE.
7,8-Dihydroneopterin => 6-(Hydroxymethyl)-7,8-dihydropterin. 7,8-Dihydroneopterin <=> Glycolaldehyde + 6-(Hydroxymethyl)-7,8-dihydropterin (R03504, EC 4.1.2.25). Catalysed by 7,8-dihydroneopterin aldolase/epimerase/oxygenase: folB (GKN94_13300).
6-(Hydroxymethyl)-7,8-dihydropterin => 6-Hydroxymethyl-7,8-dihydropterin diphosphate. ATP + 6-(Hydroxymethyl)-7,8-dihydropterin <=> AMP + 6-Hydroxymethyl-7,8-dihydropterin diphosphate (R03503, EC 2.7.6.3). Catalysed by 2-amino-4-hydroxy-6-hydroxymethyldihydropteridine diphosphokinase: folK (GKN94_05750).
6-(Hydroxymethyl)-7,8-dihydropterin => Dihydropteroate. 6-(Hydroxymethyl)-7,8-dihydropterin + 4-Aminobenzoate <=> Dihydropteroate + H2O (R03066, EC 2.5.1.15). Catalysed by dihydropteroate synthase: folP (GKN94_05745).
6-Hydroxymethyl-7,8-dihydropterin diphosphate => Dihydropteroate. 6-Hydroxymethyl-7,8-dihydropterin diphosphate + 4-Aminobenzoate <=> Diphosphate + Dihydropteroate (R03067, EC 2.5.1.15). Catalysed by dihydropteroate synthase: folP.
GTP => (8S)-3',8-Cyclo-7,8-dihydroguanosine 5'-triphosphate. GTP + S-Adenosyl-L-methionine + Reduced acceptor <=> (8S)-3',8-Cyclo-7,8-dihydroguanosine 5'-triphosphate + 5'-Deoxyadenosine + L-Methionine + Acceptor (R09394, EC 4.1.99.22). Catalysed by GTP 3',8-cyclase: moaA (GKN94_13025).
(8S)-3',8-Cyclo-7,8-dihydroguanosine 5'-triphosphate => Precursor Z. (8S)-3',8-Cyclo-7,8-dihydroguanosine 5'-triphosphate + H2O <=> Precursor Z + Diphosphate (R11372, EC 4.6.1.17). Catalysed by cyclic pyranopterin monophosphate synthase: moaC (GKN94_13005).
7,8-Dihydroneopterin => 7,8-Dihydroxanthopterin. 7,8-Dihydroneopterin + Oxygen <=> 7,8-Dihydroxanthopterin + Formate + Glycolaldehyde (R11037, EC 1.13.11.81). Catalysed by 7,8-dihydroneopterin aldolase/epimerase/oxygenase: folB.
7,8-Dihydroneopterin <=> 7,8-Dihydromonapterin (R11073, EC 5.1.99.8). Catalysed by 7,8-dihydroneopterin aldolase/epimerase/oxygenase: folB.
4a-Hydroxytetrahydrobiopterin => Dihydrobiopterin. 4a-Hydroxytetrahydrobiopterin <=> Dihydrobiopterin + H2O (R04734, EC 4.2.1.96). Catalysed by 4a-hydroxytetrahydrobiopterin dehydratase: GKN94_04425.
